Phosphate and sulfur in Alicyclobacillus mali NBRC 102425
Subsystem of EMBL GEMs Alicyclobacillus mali NBRC 102425, a genome-scale metabolic model of Alicyclobacillus mali NBRC 102425. It holds 8 reactions and 2 genes.
The model file names no subsystems; reactions are grouped by the subsystem or pathway that their identifiers have in BiGG, VMH, KEGG or MetaCyc, so a group may be only a fragment of its pathway.

reaction | equation | compartment | EC | gene rule | PMID
FMN dependent monooxygenase  ethanesulfonate | O2 + Ethanesulfonate + Flavin mononucleotide reduced -> Acetaldehyde + FMN + H+ + H2O + Sulfite | cytosol | - | WP_067850437.1 | -
Sulfite reductase  NADPH2 | 4 H+ + 3 NADPH + Sulfite -> 3 H2O + Hydrogen sulfide + 3 NADP+ | cytosol | 1.8.1.2 | WP_067847118.1 | -
FmnRD dependent monooxygenase  methanesulfonate | Methanesulfonate + O2 + Flavin mononucleotide reduced -> Formaldehyde + FMN + H+ + H2O + Sulfite | cytosol | - | WP_067850437.1 | -
FMN dependent monooxygenase  butanesulfonate | O2 + Butanesulfonate + Flavin mononucleotide reduced -> Butanal + FMN + H+ + H2O + Sulfite | cytosol | - | WP_067850437.1 | -
FMN dependent monooxygenase  hexanesulfonate | O2 + Flavin mononucleotide reduced + Hexanesulfonate -> FMN + H+ + H2O + Sulfite + Hexanal | cytosol | - | WP_067850437.1 | -
FMN dependent monooxygenase  taurine | O2 + Taurine + Flavin mononucleotide reduced -> FMN + H+ + H2O + Sulfite + Aminoacetaldehyde | cytosol | - | WP_067850437.1 | -
FMN dependent monooxygenase  sulfoacetate | O2 + Flavin mononucleotide reduced + Sulfoacetate -> FMN + Glyoxylate + H+ + H2O + Sulfite | cytosol | - | WP_067850437.1 | -
FMN dependent monooxygenase  isethionate | O2 + Flavin mononucleotide reduced + Isethionate -> FMN + Glycolaldehyde + H+ + H2O + Sulfite | cytosol | - | WP_067850437.1 | -

Genes: WP_067850437.1, WP_067847118.1